Propanoate degradation in Tamilnaduibacter salinus

Class: Organic acid metabolism. Proteins placed by automatic annotation (unreviewed entries).

Member: aconitate hydratase (EC 4.2.1.3); 2-methylisocitrate dehydratase (EC 4.2.1.99). Genes: acnB (CF392_04300, A0A2A2I688)
  citrate = D-threo-isocitrate [RHEA:10336]
  (2S,3R)-3-hydroxybutane-1,2,3-tricarboxylate = 2-methyl-cis-aconitate + H2O [RHEA:17941]
Member: 2-methylcitrate dehydratase (EC 4.2.1.79). Genes: prpD (CF392_02655, A0A2A2I6X9)
  (2S,3S)-2-methylcitrate = 2-methyl-cis-aconitate + H2O [RHEA:17725]
